A6KPY0
Organism: Rattus norvegicus (translated from human by orthology)
Identifier: A6KPY0

Regulation collected from pathway and interaction resources:
- Binding partners, no direction known: Mcrs1 [HINT, HuRI, IntAct; PMID 35914814, 32296183]